Biotin biosynthesis in Dermatophilus congolensis

Class: Cofactor biosynthesis. Proteins placed by automatic annotation (unreviewed entries).

Sub-pathway: 7,8-diaminononanoate from 8-amino-7-oxononanoate (SAM route)
Step 1 of 1: adenosylmethionine--8-amino-7-oxononanoate transaminase (EC 2.6.1.62). Genes: bioA (SAMEA4475696_01718, A0A239VMV0)
  (8S)-8-amino-7-oxononanoate + S-adenosyl-L-methionine = S-adenosyl-4-methylsulfanyl-2-oxobutanoate + (7R,8S)-7,8-diammoniononanoate [RHEA:16861]

Sub-pathway: biotin from 7,8-diaminononanoate
Step 1 of 2: dethiobiotin synthase (EC 6.3.3.3). Genes: bioD (SAMEA4475696_01721, A0A239VL89)
  (7R,8S)-7,8-diammoniononanoate + CO2 + ATP = (4R,5S)-dethiobiotin + ADP + phosphate + 3 H(+) [RHEA:15805]
Step 2 of 2: biotin synthase (EC 2.8.1.6). Genes: bioB (SAMEA4475696_01717, A0A239VMJ4)
  (4R,5S)-dethiobiotin + (sulfur carrier)-SH + 2 reduced [2Fe-2S]-[ferredoxin] + 2 S-adenosyl-L-methionine = (sulfur carrier)-H + biotin + 2 5'-deoxyadenosine + 2 L-methionine + 2 oxidized [2Fe-2S]-[ferredoxin] [RHEA:22060]
